Glyoxylate cycle in Verticiella sediminum

Class: Carbohydrate metabolism. Proteins placed by automatic annotation (unreviewed entries).

Sub-pathway: (S)-malate from isocitrate
Step 2 of 2: malate synthase (EC 2.3.3.9). Genes: FOZ76_09125 (A0A556ATX2)
  glyoxylate + acetyl-CoA + H2O = (S)-malate + CoA + H(+) [RHEA:18181]
